# O-Antigen nucleotide sugar biosynthesis - Flavobacterium cupriresistens
KEGG pathway fcg00541
Organism: Flavobacterium cupriresistens (Prokaryotes > Bacteria > Bacteroidota > Flavobacterium)
Genes are placed on KEGG's reference pathway by orthology. The organism may not use every step.
Class: Metabolism > Glycan biosynthesis and metabolism

CMP-KDO biosynthesis, ribulose-5P => CMP-KDO (module M00063, complete in this genome)
1) D-Ribulose 5-phosphate <=> D-Arabinose 5-phosphate. D-Arabinose 5-phosphate <=> D-Ribulose 5-phosphate (R01530, EC 5.3.1.13). Catalysed by arabinose-5-phosphate isomerase: LNP23_01415.
2) D-Arabinose 5-phosphate => 3-Deoxy-D-manno-octulosonate 8-phosphate. 3-Deoxy-D-manno-octulosonate 8-phosphate + Orthophosphate <=> Phosphoenolpyruvate + D-Arabinose 5-phosphate + H2O (R03254, EC 2.5.1.55). Catalysed by 2-dehydro-3-deoxyphosphooctonate aldolase (KDO 8-P synthase): kdsA (LNP23_14025).
3) 3-Deoxy-D-manno-octulosonate 8-phosphate => 3-Deoxy-D-manno-octulosonate. 3-Deoxy-D-manno-octulosonate 8-phosphate + H2O <=> 3-Deoxy-D-manno-octulosonate + Orthophosphate (R03350, EC 3.1.3.45). Catalysed by 3-deoxy-D-manno-octulosonate 8-phosphate phosphatase (KDO 8-P phosphatase): LNP23_15465.
4) 3-Deoxy-D-manno-octulosonate => CMP-3-deoxy-D-manno-octulosonate. CTP + 3-Deoxy-D-manno-octulosonate <=> Diphosphate + CMP-3-deoxy-D-manno-octulosonate (R03351, EC 2.7.7.38). Catalysed by 3-deoxy-manno-octulosonate cytidylyltransferase (CMP-KDO synthetase): kdsB (LNP23_18825).

dTDP-L-Rha biosynthesis, Glc-1P => dTDP-L-Rha (module M00793, complete in this genome)
1) D-Glucose 1-phosphate => dTDP-glucose. dTTP + D-Glucose 1-phosphate <=> Diphosphate + dTDP-glucose (R02328, EC 2.7.7.24). Catalysed by glucose-1-phosphate thymidylyltransferase: rfbA (LNP23_01635), LNP23_04885, LNP23_12470.
2) dTDP-glucose => dTDP-4-oxo-6-deoxy-D-glucose. dTDP-glucose <=> dTDP-4-oxo-6-deoxy-D-glucose + H2O (R06513, EC 4.2.1.46). Catalysed by dTDP-glucose 4,6-dehydratase: rfbB (LNP23_01745), LNP23_04755.
3) dTDP-4-oxo-6-deoxy-D-glucose <=> dTDP-4-dehydro-beta-L-rhamnose (R06514, EC 5.1.3.13). Catalysed by dTDP-4-dehydrorhamnose 3,5-epimerase: rfbC (LNP23_01645).
4) dTDP-4-dehydro-beta-L-rhamnose => dTDP-L-rhamnose. dTDP-L-rhamnose + NADP+ <=> dTDP-4-dehydro-beta-L-rhamnose + NADPH + H+ (R02777, EC 1.1.1.133). Catalysed by dTDP-4-dehydrorhamnose reductase: rfbD (LNP23_01640).

UDP-GalNAcA biosynthesis, UDP-GlcNAc => UDP-GalNAcA (module M01036, complete in this genome)
1) UDP-N-acetyl-alpha-D-glucosamine => UDP-N-acetyl-2-amino-2-deoxy-D-glucuronate. UDP-N-acetyl-alpha-D-glucosamine + 2 NAD+ + H2O <=> UDP-N-acetyl-2-amino-2-deoxy-D-glucuronate + 2 NADH + 2 H+ (R00421, EC 1.1.1.136). Catalysed by UDP-N-acetyl-D-glucosamine/UDP-N-acetyl-D-galactosamine dehydrogenase: LNP23_01755.
2) UDP-N-acetyl-2-amino-2-deoxy-D-glucuronate <=> UDP-N-acetyl-D-galactosaminuronic acid (R08706, EC 5.1.3.45). Catalysed by UDP-N-acetylglucosamine/UDP-N-acetyl-alpha-D-glucosaminouronate 4-epimerase: LNP23_01770.
3) From the substrate of step 1: UDP-N-acetyl-alpha-D-glucosamine <=> UDP-N-acetyl-D-galactosamine (R00418, EC 5.1.3.7). Catalysed by UDP-N-acetylglucosamine/UDP-N-acetyl-alpha-D-glucosaminouronate 4-epimerase: LNP23_01770.
4) UDP-N-acetyl-D-galactosamine => UDP-N-acetyl-D-galactosaminuronic acid. UDP-N-acetyl-D-galactosamine + 2 NAD+ + H2O <=> UDP-N-acetyl-D-galactosaminuronic acid + 2 NADH + 2 H+ (R06894, EC 1.1.1.-). Catalysed by UDP-N-acetyl-D-glucosamine/UDP-N-acetyl-D-galactosamine dehydrogenase: LNP23_01755.

CMP-Neu5Ac biosynthesis, bacteria, UDP-GlcNAc => CMP-Neu5Ac (module M00922, partly present)
1) UDP-N-acetyl-alpha-D-glucosamine => N-Acetyl-D-mannosamine. UDP-N-acetyl-alpha-D-glucosamine + H2O <=> N-Acetyl-D-mannosamine + UDP (R00414, EC 3.2.1.183). Catalysed by UDP-N-acetylglucosamine 2-epimerase (hydrolysing): neuC (LNP23_01505).
2) N-Acetyl-D-mannosamine => N-Acetylneuraminate. N-Acetylneuraminate + Orthophosphate <=> N-Acetyl-D-mannosamine + Phosphoenolpyruvate + H2O (R01804, EC 2.5.1.56). Catalysed by N-acetylneuraminate synthase: neuB (LNP23_01515).
3) N-Acetylneuraminate <=> CMP-N-acetylneuraminate. Reaction R01117. No gene is listed for this step.

Further reactions
* UDP-N-acetyl-alpha-D-glucosamine => UDP-2-acetamido-2,6-dideoxy-beta-L-arabino-hexos-4-ulose. UDP-N-acetyl-alpha-D-glucosamine <=> UDP-2-acetamido-2,6-dideoxy-beta-L-arabino-hexos-4-ulose + H2O (R09697, EC 4.2.1.115). Catalysed by UDP-N-acetylglucosamine 4,6-dehydratase: pseB (LNP23_01730).
* UDP-glucose => UDP-glucuronate. UDP-glucose + H2O + 2 NAD+ <=> UDP-glucuronate + 2 NADH + 2 H+ (R00286, EC 1.1.1.22). Catalysed by UDPglucose 6-dehydrogenase: LNP23_01765.
* N-Acetyl-D-mannosamine 6-phosphate <=> N-Acetylneuraminate 9-phosphate. N-Acetylneuraminate 9-phosphate + Orthophosphate <=> N-Acetyl-D-mannosamine 6-phosphate + Phosphoenolpyruvate + H2O (R04435, EC 2.5.1.56). Catalysed by N-acetylneuraminate synthase: neuB.
* 2,4-Bis(acetamido)-2,4,6-trideoxy-beta-L-altropyranose => Pseudaminic acid. 2,4-Bis(acetamido)-2,4,6-trideoxy-beta-L-altropyranose + Phosphoenolpyruvate + H2O <=> Pseudaminic acid + Orthophosphate (R09841, EC 2.5.1.97). Catalysed by pseudaminic acid synthase: pseI (LNP23_01695).
* UDP-2-acetamido-2-deoxy-alpha-D-ribo-hex-3-uluronate => UDP-2-acetamido-3-amino-2,3-dideoxy-alpha-D-glucuronate. UDP-2-acetamido-2-deoxy-alpha-D-ribo-hex-3-uluronate + L-Glutamate <=> UDP-2-acetamido-3-amino-2,3-dideoxy-alpha-D-glucuronate + 2-Oxoglutarate (R10141, EC 2.6.1.98). Catalysed by UDP-2-acetamido-2-deoxy-ribo-hexuluronate aminotransferase: LNP23_08460.
* D-Mannose 1-phosphate <=> GDP-mannose. GTP + D-Mannose 1-phosphate <=> Diphosphate + GDP-mannose (R00885, EC 2.7.7.13). Catalysed by mannose-1-phosphate guanylyltransferase: LNP23_01750.

Modules complete in this genome
* CMP-KDO biosynthesis, ribulose-5P => CMP-KDO (M00063)
* dTDP-L-Rha biosynthesis, Glc-1P => dTDP-L-Rha (M00793)
* UDP-GalNAcA biosynthesis, UDP-GlcNAc => UDP-GalNAcA (M01036)
